Folate transport and metabolism - Haemaphysalis longicornis (longhorned tick)
KEGG pathway hlg04981
Organism: Haemaphysalis longicornis (longhorned tick) (Eukaryotes > Animals > other Arthropods > Chelicerates)
Genes are placed on KEGG's reference pathway by orthology. The organism may not use every step.
Only part of this genome's gene assignments is listed here.
Class: Organismal Systems > Digestive system

[Genes]
  144169917: betaine-homocysteine S-methyltransferase [K00544; EC 2.1.1.5]
  144169129: ATP-binding cassette, subfamily C (CFTR/MRP), member 4 [K05673]
